One subsystem of Merdicola_faecigallinarum_corn_gapFilled_adapted (ParkinsonLab/Chicken_microbiome), a genome-scale metabolic model of Candidatus Merdicola faecigallinarum: 5 reactions and 2 genes.

1. D-glucose-6-phosphate aldose-ketose-isomerase, EC 5.3.1.9
   D-glucose-6-phosphate <=> D-fructose-6-phosphate  (cytosol)
   Genes: k141_221_24022_22754

2. beta-D-Glucose 6-phosphate ketol-isomerase, EC 5.3.1.9
   beta-D-Glucose 6-phosphate <=> D-fructose-6-phosphate  (cytosol)
   Genes: k141_221_24022_22754

3. D-Mannose 6-phosphate 1,6-phosphomutase, EC 5.4.2.8, 2.7.5.7
   D-mannose-6-phosphate <=> D-Mannose1-phosphate  (cytosol)
   Genes: k141_192_7814_6099

4. alpha-D-Glucose 6-phosphate ketol-isomerase, EC 5.3.1.9
   D-glucose-6-phosphate <=> beta-D-Glucose 6-phosphate  (cytosol)
   Genes: k141_221_24022_22754

5. alpha-D-Glucose 6-phosphate ketol-isomerase, EC 5.3.1.9
   6-O-phosphonato-alpha-D-glucopyranose <=> 6-O-phosphonato-beta-D-fructofuranose  (cytosol)
   Genes: k141_221_24022_22754

Genes: k141_221_24022_22754, k141_192_7814_6099

Subsystem: GDP-mannose biosynthesis